Organism: Utricularia gibba
Source: MapMan bin assignment (PLAZA 5.0)

Genes assigned to this bin (1):
- unitig_578.g16611

MapMan bin: Solute transport > carrier-mediated transport > MOP superfamily > lipid-linked oligosaccharide transporter (RFT)
Identifier: 24.2.4.2
Parent bin: Solute transport > carrier-mediated transport > MOP superfamily
